Galactose metabolism in Allomesorhizobium camelthorni

Class: Carbohydrate metabolism. Proteins placed by automatic annotation (unreviewed entries).

Member: UDP-glucose 4-epimerase (EC 5.1.3.2). Genes: galE (G6N73_13610, A0A6G4WC96), galE (G6N73_17470, A0A6G4WDR1), galE (G6N73_26505, A0A6G4WJ46)
  UDP-alpha-D-glucose = UDP-alpha-D-galactose [RHEA:22168]
